glutathione biosynthesis

Organism: Cucumis sativus
Source: CucumberCyc enzyme list, placed on PMN pathways by enzyme name (computationally predicted pathway/genome database)

Identifier: GLUTATHIONESYN-PWY
Pathway class: Reductant Biosynthesis
Part of: γ-glutamyl cycle
Evidence in the reference record: experimental

Summary (from the reference record of this pathway):
General background: The tripeptide thiol glutathione (GSH; L-γ-glutamyl-L-cysteinylglycine) is ubiquitous in the vast majority of organisms. It is considered the most abundant low-molecular weight plant thiol reaching concentrations up to 2-3 mM in the cytoplasm [PMID 11489184]. In plants glutathione is linked to many processes, particularly to such involved in protection against a variety of environmental stresses [PMID 1530873]. Glutathione is an antioxidant that counteracts reactive oxygen species thus reducing oxidative stress. It is recognized as a major player in detoxifying xenobiotics [PMID 16665956] by forming less reactive or storage conjugates catalyzed by GHS S-transferases [PMID 15012285]. Glutathione has also been reported to detoxify air pollutants such as ozone and sulfur dioxide [PMID 16668420]. GHS is discussed as important storage form of reduced sulfur regulating inter-organ sulfur allocation and its biosynthesis seems to be coupled with the sulfate assimilation pathway (see sulfate reduction II (assimilatory)) [PMID 12481075]. Moreover, glutathione appears to act as signaling compound and its homeostasis is crucial for various pathways involved in cellular defense and sulfur metabolism [PMID 11997376]. Another main function of glutathione is to dispose supra-optimal concentrations of heavy metals such as cadmium that might affect enzyme functions and metabolic networks in plants. As a precursor for phytochelatin, the principal metal-binding agent in plants, glutathione is considered a vital component for the detoxification of heavy metals [PMID 16594069] [PMID 11402187]. About the pathway: The biosynthesis of glutathione is universally catalyzed in all organisms by two enzymes, glutamate-cysteine ligase [PMID 7937837] [PMID 15180996] regarded as the rate-limiting step of the pathway [PMID 1112810] and glutathione synthetase [PMID 8612643] [PMID 8914526] [PMID 15302873]. Those two steps comprise the conversion of L- glutamate, L-cysteine, glycine and 2 ATP to glutathione. The regulation of the plant enzymes is unlike those reported from other eucaryotes. For the glutamate-cysteine ligase a conformational change has been observed as means to modify enzyme activities in response to redox conditions. That differs from mammalian enzymes that regulate activity through a regulatory subunit of the enzyme [PMID 15180996].

Reactions in order:
1. L-glutamate + L-cysteine + ATP => γ-L-glutamyl-L-cysteine + ADP + phosphate + H+ (EC 6.3.2.2; GLUTCYSLIG-RXN)
   no enzyme is linked to this step in the database
2. glycine + γ-L-glutamyl-L-cysteine + ATP => glutathione + ADP + phosphate + H+ (EC 6.3.2.3; GLUTATHIONE-SYN-RXN)
   enzyme: glutathione synthetase, encoded by Cucsa.163590

Genes (1): Cucsa.163590
